Organism: Parabacteroides sp. D13
Category: Metabolite Pathway / Metabolic
Propagated by homology from SMP0001036

## Summary
Fatty acid oxidation is also known as beta-oxidation. Fatty acids are an important energy source because they are anhydrous and can be reduced. Fatty acids are good sources of energy as they yield more energy than carbohydrates. The fatty acid oxidation pathway degrades fatty acids into acetyl-CoA under anaerobic and aerobic conditions. Enzymes of this pathway can process short and long chain fatty acids. The first step in the pathway is the conversion of acyl-CoA to enoyl-CoA. The pathway continues in a cycle, each turn removing two carbon atoms from the input acyl-CoA to produce acetyl-CoA. Each turn also produces NADH.

## Reactions among these elements
1. Lauroyl-CoA + Hydrogen Ion + an oxidized electron-transfer flavoprotein  => (2E)-Dodecenoyl-CoA + Reduced electron-transfer flavoprotein

## Proteins
Uncharacterized protein

## Genes in the diagram
menB, HMPREF0619_04177, HMPREF0619_03764, HMPREF0619_00990

## Compounds and other labels in the diagram
(2E)-Dodecenoyl-CoA; 3-Hydroxydodecanoyl-CoA; 3-Oxododecanoyl-CoA; Acetyl-CoA; Adenosine monophosphate; Adenosine triphosphate; an oxidized electron-transfer flavoprotein ; Coenzyme A; Decanoyl-CoA; Dodecanoic acid; Fatty acid; Hydrogen Ion; Lauroyl-CoA; NAD; NADH; Reduced electron-transfer flavoprotein; Water

Pathway: Fatty Acid Oxidation (Laurate) (SMP0643835)